N-acetylmuramate degradation in Streptomyces caelestis

Class: Amino-sugar metabolism. Proteins placed by automatic annotation (unreviewed entries).

Member: N-acetylmuramic acid 6-phosphate etherase (EC 4.2.1.126). Genes: murQ (ADK41_30445, A0A0N0S553), murQ (HDA41_003623, A0A7W9LTN0)
  N-acetyl-D-muramate 6-phosphate + H2O = N-acetyl-D-glucosamine 6-phosphate + (R)-lactate [RHEA:26410]
